1-deoxy-D-xylulose 5-phosphate biosynthesis in Actinomadura luteofluorescens

Class: Metabolic intermediate biosynthesis. Proteins placed by automatic annotation (unreviewed entries).

Sub-pathway: 1-deoxy-D-xylulose 5-phosphate from D-glyceraldehyde 3-phosphate and pyruvate
Step 1 of 1: 1-deoxy-D-xylulose-5-phosphate synthase (EC 2.2.1.7). Genes: dxs (BJY14_006965, A0A7Y9ENE9)
  D-glyceraldehyde 3-phosphate + pyruvate + H(+) = 1-deoxy-D-xylulose 5-phosphate + CO2 [RHEA:12605]
